# Vesicle trafficking > ER export trafficking > vesicle tethering

Organism: Lotus japonicus
Source: MapMan bin assignment (PLAZA 5.0)

Vesicle trafficking > ER export trafficking > vesicle tethering > TRAPP-I tethering complex (9):
Lj1g0003335, Lj1g0023737, Lj1g0025297, Lj2g0025202, Lj3g0003008, Lj3g0027602, Lj6g0018597, Lj6g0023555, Lj6g0023669

Identifier: 22.1.3
Parent bin: Vesicle trafficking > ER export trafficking
Child terms with annotated genes: Vesicle trafficking > ER export trafficking > vesicle tethering > TRAPP-I tethering complex (9)
